Organism: Dictyostelium discoideum

Inferred computationally, by protein orthology, from the curated human pathway; names of forms and residue numbers follow that pathway's proteins.

Steps in order:

Step 1. Formation of eIF2:GDP:eIF2B intermediate
Equation: eIF2:GDP + eIF2B subunits complex => eIF2:GDP: eIF2B
Takes place in: cytosol
Where:
  eIF2:GDP = complex of EIF2S1:EIF2S2:EIF2S3, GDP
  EIF2S1:EIF2S2:EIF2S3 = complex of EIF2S2, EIF2S3, EIF2S1
  eIF2B subunits complex = complex of EIF2B1, EIF2B4, EIF2B3, EIF2B5, EIF2B2
  eIF2:GDP: eIF2B = complex of EIF2S1:EIF2S2:EIF2S3, GDP, eIF2B subunits complex
References, PMID: 3356695, 2491852
Followed by: step 2

Step 2. eIF2 activation
Equation: eIF2:GDP: eIF2B + GTP => eIF2:GTP + GDP + eIF2B subunits complex
Takes place in: cytosol
Enzyme or catalyst: eIF2B subunits complex, translation initiation factor activity
Where:
  eIF2:GTP = complex of GTP, EIF2S1:EIF2S2:EIF2S3
References, PMID: 3356695, 2491852
Leads on, in another pathway, to: Met-tRNAi binds to eIF2:GTP to form the ternary complex

Participating genes (8): eif2b1, eif2b2, eif2b3, eif2b4, eif2b5, eif2s1, eif2s2, eif2s3

Pathway: Recycling of eIF2:GDP
Reactome R-DDI-72731

Parent pathway: Cap-dependent Translation Initiation

References, PMID: 7063012